Phosphatidylglycerol biosynthesis in Kryptolebias marmoratus

Class: Phospholipid metabolism. Proteins placed by automatic annotation (unreviewed entries).

Sub-pathway: phosphatidylglycerol from CDP-diacylglycerol
Step 1 of 2: CDP-diacylglycerol--glycerol-3-phosphate 1-phosphatidyltransferase (EC 2.7.8.5). Genes: ENSKMAG00000009986.1 (A0A3Q3ABF7)
  a CDP-1,2-diacyl-sn-glycerol + sn-glycerol 3-phosphate = a 1,2-diacyl-sn-glycero-3-phospho-(1'-sn-glycero-3'-phosphate) + CMP + H(+) [RHEA:12593]
